A KEGG organism pathway
Organism: Arcobacter suis (Prokaryotes > Bacteria > Campylobacterota > Arcobacter)
Genes are placed on KEGG's reference pathway by orthology. The organism may not use every step.

Reaction sequence 1 (genes listed for only part of it):
Step 1: Palmitoyl-CoA => trans-Hexadec-2-enoyl-CoA. Palmitoyl-CoA + FAD <=> trans-Hexadec-2-enoyl-CoA + FADH2 (R01279, EC 1.3.99.-). Catalysed by acyl-CoA dehydrogenase: fadE (ASUIS_1052).
Step 2: trans-Hexadec-2-enoyl-CoA <=> (S)-3-Hydroxyhexadecanoyl-CoA. (S)-3-Hydroxyhexadecanoyl-CoA <=> trans-Hexadec-2-enoyl-CoA + H2O (R04738, EC 4.2.1.17). Catalysed by 3-hydroxyacyl-CoA dehydrogenase / enoyl-CoA hydratase / 3-hydroxybutyryl-CoA epimerase: fadJ (ASUIS_1053).
Step 3: (S)-3-Hydroxyhexadecanoyl-CoA <=> 3-Oxopalmitoyl-CoA. (S)-3-Hydroxyhexadecanoyl-CoA + NAD+ <=> 3-Oxopalmitoyl-CoA + NADH + H+ (R04737, EC 1.1.1.35). Catalysed by 3-hydroxyacyl-CoA dehydrogenase / enoyl-CoA hydratase / 3-hydroxybutyryl-CoA epimerase: fadJ.
Step 4: 3-Oxopalmitoyl-CoA <=> Tetradecanoyl-CoA + Acetyl-CoA. Tetradecanoyl-CoA + Acetyl-CoA <=> CoA + 3-Oxopalmitoyl-CoA (R03991, EC 2.3.1.16). Catalysed by acetyl-CoA acyltransferase: fadI (ASUIS_1054).
Step 5: Tetradecanoyl-CoA => trans-Tetradec-2-enoyl-CoA. Tetradecanoyl-CoA + FAD <=> trans-Tetradec-2-enoyl-CoA + FADH2 (R03990, EC 1.3.99.-). Catalysed by acyl-CoA dehydrogenase: fadE.
Step 6: trans-Tetradec-2-enoyl-CoA <=> (S)-3-Hydroxytetradecanoyl-CoA. (S)-3-Hydroxytetradecanoyl-CoA <=> trans-Tetradec-2-enoyl-CoA + H2O (R04740, EC 4.2.1.17). Catalysed by 3-hydroxyacyl-CoA dehydrogenase / enoyl-CoA hydratase / 3-hydroxybutyryl-CoA epimerase: fadJ.
Step 7: (S)-3-Hydroxytetradecanoyl-CoA <=> 3-Oxotetradecanoyl-CoA. (S)-3-Hydroxytetradecanoyl-CoA + NAD+ <=> 3-Oxotetradecanoyl-CoA + NADH (R04739, EC 1.1.1.35). Catalysed by 3-hydroxyacyl-CoA dehydrogenase / enoyl-CoA hydratase / 3-hydroxybutyryl-CoA epimerase: fadJ.
Step 8: 3-Oxotetradecanoyl-CoA <=> Lauroyl-CoA + Acetyl-CoA. Lauroyl-CoA + Acetyl-CoA <=> CoA + 3-Oxotetradecanoyl-CoA (R03858, EC 2.3.1.16). Catalysed by acetyl-CoA acyltransferase: fadI.
Step 9: Lauroyl-CoA => 2-trans-Dodecenoyl-CoA. Lauroyl-CoA + FAD <=> 2-trans-Dodecenoyl-CoA + FADH2 (R03857, EC 1.3.99.-). Catalysed by acyl-CoA dehydrogenase: fadE.
Step 10: 2-trans-Dodecenoyl-CoA <=> (S)-3-Hydroxydodecanoyl-CoA. (S)-3-Hydroxydodecanoyl-CoA <=> 2-trans-Dodecenoyl-CoA + H2O (R04170, EC 4.2.1.17). Catalysed by 3-hydroxyacyl-CoA dehydrogenase / enoyl-CoA hydratase / 3-hydroxybutyryl-CoA epimerase: fadJ.
Step 11: (S)-3-Hydroxydodecanoyl-CoA <=> 3-Oxododecanoyl-CoA. (S)-3-Hydroxydodecanoyl-CoA + NAD+ <=> 3-Oxododecanoyl-CoA + NADH + H+ (R04741, EC 1.1.1.35). Catalysed by 3-hydroxyacyl-CoA dehydrogenase / enoyl-CoA hydratase / 3-hydroxybutyryl-CoA epimerase: fadJ.
Step 12: 3-Oxododecanoyl-CoA <=> Decanoyl-CoA + Acetyl-CoA. Decanoyl-CoA + Acetyl-CoA <=> CoA + 3-Oxododecanoyl-CoA (R04742, EC 2.3.1.16). Catalysed by acetyl-CoA acyltransferase: fadI.
Step 13: Decanoyl-CoA => trans-Dec-2-enoyl-CoA. Decanoyl-CoA + FAD <=> trans-Dec-2-enoyl-CoA + FADH2 (R04754, EC 1.3.99.-). Catalysed by acyl-CoA dehydrogenase: fadE.
Step 14: trans-Dec-2-enoyl-CoA <=> (S)-Hydroxydecanoyl-CoA. (S)-Hydroxydecanoyl-CoA <=> trans-Dec-2-enoyl-CoA + H2O (R04744, EC 4.2.1.17). Catalysed by 3-hydroxyacyl-CoA dehydrogenase / enoyl-CoA hydratase / 3-hydroxybutyryl-CoA epimerase: fadJ.
Step 15: (S)-Hydroxydecanoyl-CoA <=> 3-Oxodecanoyl-CoA. Reaction R04743. No gene is listed for this step.
Step 16: 3-Oxodecanoyl-CoA <=> Octanoyl-CoA + Acetyl-CoA. Octanoyl-CoA + Acetyl-CoA <=> CoA + 3-Oxodecanoyl-CoA (R03778, EC 2.3.1.16). Catalysed by acetyl-CoA acyltransferase: fadI.
Step 17: Octanoyl-CoA => trans-Oct-2-enoyl-CoA. Octanoyl-CoA + FAD <=> trans-Oct-2-enoyl-CoA + FADH2 (R03777, EC 1.3.99.-). Catalysed by acyl-CoA dehydrogenase: fadE.
Step 18: trans-Oct-2-enoyl-CoA <=> (S)-3-Hydroxyoctanoyl-CoA. (S)-3-Hydroxyoctanoyl-CoA <=> trans-Oct-2-enoyl-CoA + H2O (R04746, EC 4.2.1.17). Catalysed by 3-hydroxyacyl-CoA dehydrogenase / enoyl-CoA hydratase / 3-hydroxybutyryl-CoA epimerase: fadJ.
Step 19: (S)-3-Hydroxyoctanoyl-CoA <=> 3-Oxooctanoyl-CoA. (S)-3-Hydroxyoctanoyl-CoA + NAD+ <=> 3-Oxooctanoyl-CoA + NADH + H+ (R04745, EC 1.1.1.35). Catalysed by 3-hydroxyacyl-CoA dehydrogenase / enoyl-CoA hydratase / 3-hydroxybutyryl-CoA epimerase: fadJ.
Step 20: 3-Oxooctanoyl-CoA <=> Hexanoyl-CoA + Acetyl-CoA. Hexanoyl-CoA + Acetyl-CoA <=> CoA + 3-Oxooctanoyl-CoA (R04747, EC 2.3.1.16). Catalysed by acetyl-CoA acyltransferase: fadI.
Step 21: Hexanoyl-CoA => trans-Hex-2-enoyl-CoA. Hexanoyl-CoA + FAD <=> trans-Hex-2-enoyl-CoA + FADH2 (R04751, EC 1.3.99.-). Catalysed by acyl-CoA dehydrogenase: fadE.
Step 22: trans-Hex-2-enoyl-CoA <=> (S)-Hydroxyhexanoyl-CoA. (S)-Hydroxyhexanoyl-CoA <=> trans-Hex-2-enoyl-CoA + H2O (R04749, EC 4.2.1.17). Catalysed by 3-hydroxyacyl-CoA dehydrogenase / enoyl-CoA hydratase / 3-hydroxybutyryl-CoA epimerase: fadJ.
Step 23: (S)-Hydroxyhexanoyl-CoA <=> 3-Oxohexanoyl-CoA. (S)-Hydroxyhexanoyl-CoA + NAD+ <=> 3-Oxohexanoyl-CoA + NADH + H+ (R04748, EC 1.1.1.35). Catalysed by 3-hydroxyacyl-CoA dehydrogenase / enoyl-CoA hydratase / 3-hydroxybutyryl-CoA epimerase: fadJ.
Step 24: 3-Oxohexanoyl-CoA <=> Butanoyl-CoA + Acetyl-CoA. Acetyl-CoA + Butanoyl-CoA <=> CoA + 3-Oxohexanoyl-CoA (R01177, EC 2.3.1.16, 2.3.1.9). Catalysed by acetyl-CoA C-acetyltransferase: fadI.
Step 25: Butanoyl-CoA => Crotonoyl-CoA. Butanoyl-CoA + FAD <=> FADH2 + Crotonoyl-CoA (R01175, EC 1.3.99.-). Catalysed by acyl-CoA dehydrogenase: fadE.
Step 26: Crotonoyl-CoA <=> (S)-3-Hydroxybutanoyl-CoA. (S)-3-Hydroxybutanoyl-CoA <=> Crotonoyl-CoA + H2O (R03026, EC 4.2.1.17). Catalysed by 3-hydroxyacyl-CoA dehydrogenase / enoyl-CoA hydratase / 3-hydroxybutyryl-CoA epimerase: fadJ.
Step 27: (S)-3-Hydroxybutanoyl-CoA <=> Acetoacetyl-CoA. (S)-3-Hydroxybutanoyl-CoA + NAD+ <=> Acetoacetyl-CoA + NADH + H+ (R01975, EC 1.1.1.35). Catalysed by 3-hydroxyacyl-CoA dehydrogenase / enoyl-CoA hydratase / 3-hydroxybutyryl-CoA epimerase: fadJ.
Step 28: Acetoacetyl-CoA <=> Acetyl-CoA. 2 Acetyl-CoA <=> CoA + Acetoacetyl-CoA (R00238, EC 2.3.1.16, 2.3.1.9). Catalysed by acetyl-CoA C-acetyltransferase: fadI.

Further reactions:
- Hexadecanoic acid <=> Palmitoyl-CoA. ATP + Hexadecanoic acid + CoA <=> AMP + Palmitoyl-CoA + Diphosphate (R01280, EC 6.2.1.3). Catalysed by long-chain-fatty-acid---CoA ligase: fadD (ASUIS_1055).
- (S)-3-Hydroxybutanoyl-CoA <=> (R)-3-Hydroxybutanoyl-CoA (R03276, EC 5.1.2.3). Catalysed by 3-hydroxyacyl-CoA dehydrogenase / enoyl-CoA hydratase / 3-hydroxybutyryl-CoA epimerase: fadJ.
- Acyl-carrier protein + Long-chain fatty acid <=> Long-chain acyl-[acyl-carrier protein]. ATP + Long-chain fatty acid + Acyl-carrier protein <=> AMP + Diphosphate + Long-chain acyl-[acyl-carrier protein] (R01406, EC 6.2.1.20). Catalysed by acyl-[acyl-carrier-protein]-phospholipid O-acyltransferase / long-chain-fatty-acid--[acyl-carrier-protein] ligase: aas (ASUIS_0264).

Compounds on the reference map, across all species:
CoA; Acetyl-CoA; Aldehyde; Butanoyl-CoA; Palmitoyl-CoA; Fatty acid; Primary alcohol; Acyl-carrier protein; Hexadecanoic acid; Acetoacetyl-CoA; Reduced rubredoxin; Oxidized rubredoxin; Glutarate; Hexadecanal; Glutaryl-CoA; Long-chain fatty acid; 1-Hexadecanol; Crotonoyl-CoA; (S)-3-Hydroxybutanoyl-CoA; Alkane; Lauroyl-CoA; Octanoyl-CoA; Tetradecanoyl-CoA; L-Palmitoylcarnitine; 2-trans-Dodecenoyl-CoA; omega-Hydroxy fatty acid; (R)-3-Hydroxybutanoyl-CoA; alpha-Hydroxy fatty acid; (S)-3-Hydroxyhexadecanoyl-CoA; 3-Oxopalmitoyl-CoA; (S)-3-Hydroxytetradecanoyl-CoA; 3-Oxotetradecanoyl-CoA; (S)-3-Hydroxydodecanoyl-CoA; 3-Oxododecanoyl-CoA; (S)-Hydroxydecanoyl-CoA; 3-Oxodecanoyl-CoA; (S)-3-Hydroxyoctanoyl-CoA; 3-Oxooctanoyl-CoA; (S)-Hydroxyhexanoyl-CoA; 3-Oxohexanoyl-CoA; Hexanoyl-CoA; trans-Hex-2-enoyl-CoA; trans-Hexadec-2-enoyl-CoA; trans-Tetradec-2-enoyl-CoA; Decanoyl-CoA; trans-Dec-2-enoyl-CoA; trans-Oct-2-enoyl-CoA; trans,cis-Lauro-2,6-dienoyl-CoA; cis,cis-3,6-Dodecadienoyl-CoA; Long-chain acyl-[acyl-carrier protein]

This pathway is Fatty acid degradation - Arcobacter suis.
KEGG pathway asui00071
Class: Metabolism > Lipid metabolism

Modules complete in this genome:
- beta-Oxidation, acyl-CoA synthesis (M00086)
- beta-Oxidation (M00087)

Related pathways:
- Citrate cycle (TCA cycle); Fatty acid biosynthesis; Glycerolipid metabolism; Glyoxylate and dicarboxylate metabolism; Butanoate metabolism
